Alpha-ribazole biosynthesis in Vibrio furnissii

Class: Nucleoside biosynthesis. Proteins placed by automatic annotation (unreviewed entries).

Sub-pathway: alpha-ribazole from 5,6-dimethylbenzimidazole
Step 1 of 2: nicotinate-nucleotide--dimethylbenzimidazole phosphoribosyltransferase (EC 2.4.2.21). Genes: cobT (AMR76_17710, A0A0Q2MY91)
  5,6-dimethylbenzimidazole + nicotinate beta-D-ribonucleotide = alpha-ribazole 5'-phosphate + nicotinate + H(+) [RHEA:11196]
